MapMan bin: Redox homeostasis > thiol-based redox regulation > thioredoxin activities > Z-type thioredoxin
Species: Zoysia japonica ssp. nagirizaki
Database: MapMan bin assignment (PLAZA 5.0)
Identifier: 10.4.3.7
Parent bin: Redox homeostasis > thiol-based redox regulation > thioredoxin activities

Genes assigned to this bin (1):
- Zjn_sc00134.1.g00290.1.sm.mk
